Organism: Marchantia polymorpha
Source: MapMan bin assignment (MapMan store resource 538)

Genes assigned to this bin (3):
- mapoly0046s0082
- mapoly0065s0034
- mapoly0070s0058

MapMan bin: Lipid metabolism > fatty acid metabolism > acetyl-CoA generation > plastidial pyruvate kinase
Identifier: 5.1.2.1
Parent bin: Lipid metabolism > fatty acid metabolism > acetyl-CoA generation
